Pyruvate fermentation to lactate in Lactococcus protaetiae

Class: Fermentation. Proteins placed by automatic annotation (unreviewed entries).

Sub-pathway: (S)-lactate from pyruvate
Step 1 of 1: L-lactate dehydrogenase (EC 1.1.1.27). Genes: ldh (FLP15_08190, A0A514Z970)
  (S)-lactate + NAD(+) = pyruvate + NADH + H(+) [RHEA:23444]
